Glycerophospholipid metabolism in Oceanivirga miroungae

Class: Membrane lipid metabolism. Proteins placed by automatic annotation (unreviewed entries).

Member: glycerol-3-phosphate dehydrogenase [NAD(P)(+)] (EC 1.1.1.94); glycerol-3-phosphate dehydrogenase (NAD(+)) (EC 1.1.1.8). Genes: gpsA (OMES3154_00723, A0A6I8MB04)
  sn-glycerol 3-phosphate + NAD(+) = dihydroxyacetone phosphate + NADH + H(+) [RHEA:11092]
  sn-glycerol 3-phosphate + NADP(+) = dihydroxyacetone phosphate + NADPH + H(+) [RHEA:11096]
